brassinosteroid biosynthesis III

Organism: Zea mays HP301
Source: MaizeGDB_E2P2_HP301 E2P2 pathway table (computationally predicted pathway/genome database)

Identifier: PWY-2602
Synonyms: campesterol degradation; campest-4-en-3-one biosynthesis
Pathway class: Brassinosteroid Biosynthesis
Linked pathways: (5α)-campestan-3-one -> brassinosteroid biosynthesis I
Evidence in the reference record: experimental
References: PMID 10398719, 15286289, 10550629, 2243100, 13276386

Summary (from the reference record of this pathway):
The conversion of campesterol to campest-4-en-3-one is thought to be a two-step process in Arabidopsis occuring via the formation of campest-4-en-3β-ol [PMID 10398719]. Enzymes that catalyze the conversion from 3β-hydroxy-Δ5-6-steroid to 3-oxo-Δ4-5 isomerase have been reported in bacteria and mammals. In bacteria the conversion requires two separate enzymes [PMID 13276386] whereas in mammals both enzymatic activities seems to reside in one single protein [PMID 2243100]. Although the two-step conversion is generally thought to occur through a primary oxidation step followed by the rearrangement of the double bond, the opposite succession of event has not been dismissed.

Reactions in order:
1. campesterol => campest-4-en-3β-ol (EC 5.3.3.1; RXN-709)
   no enzyme is linked to this step in the database
2. campest-4-en-3β-ol + NAD+ => campest-4-en-3-one + NADH + H+ (EC 1.1.1.357; RXN-710)
   no enzyme is linked to this step in the database
3. campesterol + NAD+ => campest-5-en-3-one + NADH (EC 1.1.1.145; RXN-4262)
   enzyme: 3beta-hydroxy-Delta(5)-steroid dehydrogenase, encoded by Zm00027ab063990, Zm00027ab116560, Zm00027ab116570
4. campest-5-en-3-one => campest-4-en-3-one (EC 5.3.3.1; RXN-4263)
   no enzyme is linked to this step in the database
5. campesterol + NAD(P)+ => campest-4-en-3-one + NAD(P)H (EC 1.1.1.51; RXN-4264)
   enzyme: 3(or 17)beta-hydroxysteroid dehydrogenase, encoded by Zm00027ab063990, Zm00027ab116560, Zm00027ab116570
6. H+ + campest-4-en-3-one + NADPH => (5α)-campestan-3-one + NADP+ (EC 1.3.1; RXN-711)
   no enzyme is linked to this step in the database
   follows step 2, 4

Genes (3): Zm00027ab063990, Zm00027ab116560, Zm00027ab116570
